RNA processing > RNA modification > tRNA maturation > tRNA methylation > TRM6-TRM61 tRNA adenine-methyltransferase complex > component TRM61
Oryza sativa Japonica Group, MapMan bin assignment (MapMan store resource 541)

Identifier: 16.2.4.12.1.1
Parent bin: RNA processing > RNA modification > tRNA maturation > tRNA methylation > TRM6-TRM61 tRNA adenine-methyltransferase complex

Genes assigned to this bin (3):
- LOC4335469 (uncharacterized LOC4335469)
- LOC4335490 (uncharacterized LOC4335490)
- LOC4337939 (uncharacterized LOC4337939)
